Organism: Lachnoclostridium phytofermentans ISDg. Proteins placed by automatic annotation (unreviewed entries).

Member: choline trimethylamine-lyase (EC 4.3.99.4). Genes: cutC (Cphy_1417, A9KPD0)
  choline = trimethylamine + acetaldehyde [RHEA:35095]
Member. Genes: cutD (Cphy_1418, A9KPD1)
  glycyl-[protein] + reduced [flavodoxin] + S-adenosyl-L-methionine = glycin-2-yl radical-[protein] + semiquinone [flavodoxin] + 5'-deoxyadenosine + L-methionine + H(+) [RHEA:61976]

Pathway: choline degradation (amine and polyamine metabolism) in Lachnoclostridium phytofermentans ISDg.
